IMP biosynthesis via de novo pathway in Massilia forsythiae

Class: Purine metabolism. Proteins placed by automatic annotation (unreviewed entries).

Sub-pathway: IMP from 5-formamido-1-(5-phospho-D-ribosyl)imidazole-4-carboxamide
Step 1 of 1: IMP cyclohydrolase (EC 3.5.4.10); phosphoribosylaminoimidazolecarboxamide formyltransferase (EC 2.1.2.3). Genes: purH (HH212_04170, A0A7Z2VUC5)
  IMP + H2O = 5-formamido-1-(5-phospho-D-ribosyl)imidazole-4-carboxamide [RHEA:18445]
  (6R)-10-formyltetrahydrofolate + 5-amino-1-(5-phospho-beta-D-ribosyl)imidazole-4-carboxamide = 5-formamido-1-(5-phospho-D-ribosyl)imidazole-4-carboxamide + (6S)-5,6,7,8-tetrahydrofolate [RHEA:22192]

Sub-pathway: N(1)-(5-phospho-D-ribosyl)glycinamide from 5-phospho-alpha-D-ribose 1-diphosphate
Step 1 of 2: amidophosphoribosyltransferase (EC 2.4.2.14). Genes: purF (HH212_14805, A0A7Z2VYA7)
  5-phospho-beta-D-ribosylamine + L-glutamate + diphosphate = 5-phospho-alpha-D-ribose 1-diphosphate + L-glutamine + H2O [RHEA:14905]
Step 2 of 2: phosphoribosylamine--glycine ligase (EC 6.3.4.13). Genes: purD (HH212_12440, A0A7Z2ZSP9)
  5-phospho-beta-D-ribosylamine + glycine + ATP = N(1)-(5-phospho-beta-D-ribosyl)glycinamide + ADP + phosphate + H(+) [RHEA:17453]

Sub-pathway: N(2)-formyl-N(1)-(5-phospho-D-ribosyl)glycinamide from N(1)-(5-phospho-D-ribosyl)glycinamide (10-formyl THF route)
Step 1 of 1: phosphoribosylglycinamide formyltransferase 1 (EC 2.1.2.2). Genes: purN (HH212_13040, A0A7Z2VXU5)
  N(1)-(5-phospho-beta-D-ribosyl)glycinamide + (6R)-10-formyltetrahydrofolate = N(2)-formyl-N(1)-(5-phospho-beta-D-ribosyl)glycinamide + (6S)-5,6,7,8-tetrahydrofolate + H(+) [RHEA:15053]

Sub-pathway: N(2)-formyl-N(1)-(5-phospho-D-ribosyl)glycinamide from N(1)-(5-phospho-D-ribosyl)glycinamide (formate route)
Step 1 of 1: phosphoribosylglycinamide formyltransferase 2 (EC 6.3.1.21). Genes: purT (HH212_15590, A0A7Z2VXY3)
  N(1)-(5-phospho-beta-D-ribosyl)glycinamide + formate + ATP = N(2)-formyl-N(1)-(5-phospho-beta-D-ribosyl)glycinamide + ADP + phosphate + H(+) [RHEA:24829]

Sub-pathway: 5-amino-1-(5-phospho-D-ribosyl)imidazole from N(2)-formyl-N(1)-(5-phospho-D-ribosyl)glycinamide
Step 1 of 2: phosphoribosylformylglycinamidine synthase (EC 6.3.5.3). Genes: purL (HH212_22140, A0A7Z2W092)
  N(2)-formyl-N(1)-(5-phospho-beta-D-ribosyl)glycinamide + L-glutamine + ATP + H2O = 2-formamido-N(1)-(5-O-phospho-beta-D-ribosyl)acetamidine + L-glutamate + ADP + phosphate + H(+) [RHEA:17129]
Step 2 of 2: phosphoribosylformylglycinamidine cyclo-ligase (EC 6.3.3.1). Genes: purM (HH212_10645, A0A7Z2VWD7)
  2-formamido-N(1)-(5-O-phospho-beta-D-ribosyl)acetamidine + ATP = 5-amino-1-(5-phospho-beta-D-ribosyl)imidazole + ADP + phosphate + H(+) [RHEA:23032]

Sub-pathway: 5-amino-1-(5-phospho-D-ribosyl)imidazole-4-carboxylate from 5-amino-1-(5-phospho-D-ribosyl)imidazole (N5-CAIR route)
Step 1 of 2: 5-(carboxyamino)imidazole ribonucleotide synthase (EC 6.3.4.18). Genes: purK (HH212_10780, A0A7Z2VVW1)
  5-amino-1-(5-phospho-beta-D-ribosyl)imidazole + hydrogencarbonate + ATP = 5-carboxyamino-1-(5-phospho-D-ribosyl)imidazole + ADP + phosphate + 2 H(+) [RHEA:19317]
Step 2 of 2: 5-(carboxyamino)imidazole ribonucleotide mutase (EC 5.4.99.18). Genes: purE (HH212_10775, A0A7Z2ZV73)
  5-carboxyamino-1-(5-phospho-D-ribosyl)imidazole + H(+) = 5-amino-1-(5-phospho-D-ribosyl)imidazole-4-carboxylate [RHEA:13193]

Sub-pathway: 5-amino-1-(5-phospho-D-ribosyl)imidazole-4-carboxamide from 5-amino-1-(5-phospho-D-ribosyl)imidazole-4-carboxylate
Step 1 of 2: phosphoribosylaminoimidazolesuccinocarboxamide synthase (EC 6.3.2.6). Genes: purC (HH212_10770, A0A7Z2VX22)
  5-amino-1-(5-phospho-D-ribosyl)imidazole-4-carboxylate + L-aspartate + ATP = (2S)-2-[5-amino-1-(5-phospho-beta-D-ribosyl)imidazole-4-carboxamido]succinate + ADP + phosphate + 2 H(+) [RHEA:22628]
Step 2 of 2: adenylosuccinate lyase (EC 4.3.2.2). Genes: purB (HH212_10090, A0A7Z2ZSB7)
  N(6)-(1,2-dicarboxyethyl)-AMP = fumarate + AMP [RHEA:16853]
  (2S)-2-[5-amino-1-(5-phospho-beta-D-ribosyl)imidazole-4-carboxamido]succinate = 5-amino-1-(5-phospho-beta-D-ribosyl)imidazole-4-carboxamide + fumarate [RHEA:23920]

Sub-pathway: formate from 10-formyl-5,6,7,8-tetrahydrofolate
Step 1 of 1: formyltetrahydrofolate deformylase (EC 3.5.1.10). Genes: purU (HH212_25800, A0A7Z2W0N7)
  (6R)-10-formyltetrahydrofolate + H2O = (6S)-5,6,7,8-tetrahydrofolate + formate + H(+) [RHEA:19833]
